Organism: Solanum lycopersicum
Source: MapMan bin assignment (MapMan store resource 539)

Genes assigned to this bin (4):
GABA-TP3 GABA-TP1 LOC101258391 GABA-TP2

MapMan bin: Amino acid metabolism > amino acid degradation > gamma-aminobutyrate (GABA) > gamma-aminobutyric acid pyruvate transaminase
Identifier: 4.6.2.1
Parent bin: Amino acid metabolism > amino acid degradation > gamma-aminobutyrate (GABA)
